S-adenosyl-L-methionine biosynthesis in Peptoniphilus harei ACS-146-V-Sch2b

Class: Amino-acid biosynthesis. Proteins placed by automatic annotation (unreviewed entries).

Sub-pathway: S-adenosyl-L-methionine from L-methionine
Step 1 of 1: methionine adenosyltransferase (EC 2.5.1.6). Genes: metK (HMPREF9286_0812, E4L0G9), metK (HMPREF9286_0308, E4L0V0)
  L-methionine + ATP + H2O = S-adenosyl-L-methionine + phosphate + diphosphate [RHEA:21080]
